vitamin E biosynthesis (tocotrienols)

Organism: Zea mays Ms71
Source: MaizeGDB_E2P2_Ms71 E2P2 pathway table (computationally predicted pathway/genome database)

Steps:
1. geranylgeranyl diphosphate + homogentisate + H+ => diphosphate + 2-methyl-6-geranylgeranyl-1,4-benzoquinol + CO2 (EC 2.5.1.116; RXN-14929)
   enzyme: homogentisate geranylgeranyltransferase, encoded by Zm00035ab124610, Zm00035ab401080, Zm00035ab418440
2. 2-methyl-6-geranylgeranyl-1,4-benzoquinol => δ-tocotrienol (EC 5.5.1.24; RXN-14921)
   enzyme: tocopherol cyclase, encoded by Zm00035ab245450
3. S-adenosyl-L-methionine + δ-tocotrienol => S-adenosyl-L-homocysteine + β-tocotrienol + H+ (EC 2.1.1.95; RXN-14919)
   enzyme: tocopherol C-methyltransferase, encoded by Zm00035ab143310, Zm00035ab261160, Zm00035ab406810
4. S-adenosyl-L-methionine + 2-methyl-6-geranylgeranyl-1,4-benzoquinol => S-adenosyl-L-homocysteine + 2,3-dimethyl-6-geranylgeranyl-1,4-benzoquinol + H+ (EC 2.1.1.295; RXN-14917)
   enzyme: 2-methyl-6-phytyl-1,4-hydroquinone methyltransferase, encoded by Zm00035ab033010
   follows step 1
5. 2,3-dimethyl-6-geranylgeranyl-1,4-benzoquinol => γ-tocotrienol (EC 5.5.1.24; RXN-14922)
   no enzyme is linked to this step in the database
6. S-adenosyl-L-methionine + γ-tocotrienol => S-adenosyl-L-homocysteine + α-tocotrienol + H+ (EC 2.1.1.95; RXN-14918)
   no enzyme is linked to this step in the database

Genes (8): Zm00035ab124610, Zm00035ab401080, Zm00035ab418440, Zm00035ab245450, Zm00035ab143310, Zm00035ab261160, Zm00035ab406810, Zm00035ab033010

Identifier: PWY-7436
Synonyms: tocotrienol biosynthesis
Pathway class: Quinol and Quinone Biosynthesis; Vitamin Biosynthesis
Linked pathways: geranylgeranyl diphosphate -> geranylgeranyl diphosphate biosynthesis; homogentisate -> L-phenylalanine biosynthesis III (cytosolic, plants) -> 4-hydroxyphenylpyruvate biosynthesis
Evidence in the reference record: experimental
References: PMID 8827691, 23733887, 12897790, 8464850, 21223386, 22763462, 18810749, 17110122, 526275

Summary (from the reference record of this pathway):
The term vitamin E (tocochromenols) is a collective term for the eight forms of tocotrienols and tocopherols, each existing as α, β, γ, and δ species. Structurally tocotrienols and tocopherols differ only in the degree of unsaturation of their side-chain. The tocotrienol chain comprises three trans-double bonds, whereas the tocopherol chain is fully saturated. In addition, the α, β, γ, and δ species of both compound groups vary in the methylation pattern of the chromanol ring [PMID 12897790]. The tocotrienols are mostly found in monocots and a few dicots [PMID 17110122] whereas tocopherols are wider spread in the plant kingdom and dominate in the dicots [PMID 8827691]. Tocotrienols are known as potent antioxidant and because of that have been appreciated for their nutritive value in human food and animal fodder [PMID 8464850]. Moreover, health-promoting assets of tocotrienols such as anticancer properties [PMID 22095072] made this compound group commercially interesting as nutraceuticals. The biosynthetic pathway of tocotrienols (this pathway) only differs in one step from the biosynthesis of tocopherols (see vitamin E biosynthesis (tocopherols)). The first committed step of the pathway catalyzed by the homogentisate geranylgeranyl transferase (HGGT) is characterized by the high acceptance of geranylgeranyl diphosphate over the similar phytyl diphosphate which leads the way into tocopherol biosynthesis [PMID 12897790, 21223386]. All other enzymes after this step, i.e. tocopherol cyclases [PMID 18810749, 23733887] and tocopherol methyltransferases [PMID 22763462] can work with either one of the precursors and produce either tocotrienols, tocopherols or a mixture of both. This could also be demonstrated by introducing barley HGGT to species which do not produce tocotrienols, e.g. Arabidopsis, corn and tobacco. As a result of the transformation the transgenic plants produced predominantly tocotrienols and enhanced the overall production of vitamin E in those species [PMID 12897790, 21223386, 18810749, 526275].
